Glycerophospholipid metabolism in Waltera intestinalis

Class: Membrane lipid metabolism. Proteins placed by automatic annotation (unreviewed entries).

Member: glycerol-3-phosphate dehydrogenase [NAD(P)(+)] (EC 1.1.1.94); glycerol-3-phosphate dehydrogenase (NAD(+)) (EC 1.1.1.8). Genes: gpsA (FYJ59_11915, A0A6L5YKJ4)
  sn-glycerol 3-phosphate + NAD(+) = dihydroxyacetone phosphate + NADH + H(+) [RHEA:11092]
  sn-glycerol 3-phosphate + NADP(+) = dihydroxyacetone phosphate + NADPH + H(+) [RHEA:11096]
